A KEGG organism pathway
Organism: Flammeovirga yaeyamensis (Prokaryotes > Bacteria > Bacteroidota > Flammeovirga)
The steps and any description are KEGG's general ones. This genome's genes are matched to them by orthology.

## Genes
KMW28_13480: D-alanyl-D-alanine carboxypeptidase family protein [K08641; EC 3.4.13.22]
KMW28_05785: D-alanine--D-alanine ligase [K01921; EC 6.3.2.4]
KMW28_06335: bifunctional UDP-N-acetylmuramoyl-tripeptide:D-alanyl-D-alanine ligase/alanine racemase [K01798; EC 5.1.1.1, 6.3.2.10]
KMW28_10405: UDP-N-acetylmuramoyl-tripeptide--D-alanyl-D-alanine ligase [K01929; EC 6.3.2.10]
mraY (KMW28_07290): phospho-N-acetylmuramoyl-pentapeptide-transferase [K01000; EC 2.7.8.13]
murG (KMW28_16140): undecaprenyldiphospho-muramoylpentapeptide beta-N-acetylglucosaminyltransferase [K02563; EC 2.4.1.227]
KMW28_12265: D-alanyl-D-alanine carboxypeptidase family protein [K07260; EC 3.4.17.14]
KMW28_24480: VanW family protein [K18346]

Name of this pathway: Vancomycin resistance - Flammeovirga yaeyamensis
KEGG pathway fya01502
Class: Human Diseases > Drug resistance: antimicrobial
